# Cobalamin transport and metabolism - Anaerolinea thermophila
KEGG pathway atm04980
Organism: Anaerolinea thermophila (Prokaryotes > Bacteria > Chloroflexota > Anaerolinea)
The steps and any description are KEGG's general ones. This genome's genes are matched to them by orthology.
Class: Organismal Systems > Digestive system

Interactions and regulation (reference wiring, genes placed by orthology)
  ANT_11280 [MMAB] activates Cob(II)alamin by binding.
  Cobamide coenzyme binds ANT_12660 [MMAA].

Genes
  ANT_11280: cobalamin adenosyltransferase [K00798; EC 2.5.1.17]
  ANT_12660: putative transport system kinase [K07588; EC 3.6.5.-]
  metH (ANT_11960): methionine synthase [K00548; EC 2.1.1.13]
